Protein lipoylation via endogenous pathway in Krasilnikoviella flava

Class: Protein modification. Proteins placed by automatic annotation (unreviewed entries).

Sub-pathway: protein N(6)-(lipoyl)lysine from octanoyl-[acyl-carrier-protein]
Step 1 of 2: lipoyl(octanoyl) transferase (EC 2.3.1.181). Genes: lipB (SAMN04324258_2689, A0A1T5L0X0)
  octanoyl-[ACP] + L-lysyl-[protein] = N(6)-octanoyl-L-lysyl-[protein] + holo-[ACP] + H(+) [RHEA:17665]
Step 2 of 2: lipoyl synthase (EC 2.8.1.8). Genes: lipA (SAMN04324258_2685, A0A1T5KZ81)
  [[Fe-S] cluster scaffold protein carrying a second [4Fe-4S](2+) cluster] + N(6)-octanoyl-L-lysyl-[protein] + 2 oxidized [2Fe-2S]-[ferredoxin] + 2 S-adenosyl-L-methionine + 4 H(+) = [[Fe-S] cluster scaffold protein] + N(6)-[(R)-dihydrolipoyl]-L-lysyl-[protein] + 4 Fe(3+) + 2 hydrogen sulfide + 2 5'-deoxyadenosine + 2 L-methionine + 2 reduced [2Fe-2S]-[ferredoxin] [RHEA:16585]
